Organism: Panicum hallii
Source: MapMan bin assignment (PLAZA 5.0)

Genes assigned to this bin (28):
Pahal.5G299332, Pahal.5G299000, Pahal.4G280700, Pahal.9G447100, Pahal.9G249600, Pahal.9G223400, Pahal.9G581500, Pahal.2G336200, Pahal.9G551000, Pahal.3G171200, Pahal.1G080900, Pahal.2G239901, Pahal.9G533800, Pahal.4G281200, Pahal.3G177000, Pahal.1G391400, Pahal.9G280100, Pahal.4G280800, Pahal.8G219300, Pahal.9G595500, Pahal.4G280900, Pahal.2G336100, Pahal.4G280300, Pahal.4G093900, Pahal.5G299166,
Pahal.4G281000, Pahal.1G443100, Pahal.9G447000

MapMan bin: Lipid metabolism > fatty acid biosynthesis > endoplasmic reticulum-localized fatty acid elongase (FAE) system > fatty acid elongation complex > condensing enzyme activities > 3-ketoacyl-CoA synthase (KCS)
Identifier: 5.1.6.1.4.1
Parent bin: Lipid metabolism > fatty acid biosynthesis > endoplasmic reticulum-localized fatty acid elongase (FAE) system > fatty acid elongation complex > condensing enzyme activities
